# Vibrio anguillarum PF4-E1-4

Carbohydrate-active enzymes of this genome, by CAZy family (locus or protein name [GenBank protein]).
Taxonomy ID: 55601
Lineage: cellular organisms; Bacteria; Pseudomonadati; Pseudomonadota; Gammaproteobacteria; Vibrionales; Vibrionaceae; Vibrio
Glycoside Hydrolases (GH) in 37 proteins; GlycosylTransferases (GT) in 28 proteins; Carbohydrate Esterases (CE) in 3 proteins; Auxiliary Activitys (AA) in 1 proteins; Carbohydrate-Binding Modules (CBM) in 18 proteins

GH1
  DD760_11090 [AXM49459.1]
GH2
  DD760_11105 [AXM48282.1]
GH3
  DD760_04190 [AXM46961.1]
  DD760_14595 [AXM48951.1]
GH9
  DD760_14975 [AXM49022.1]
GH13
  DD760_03135 [AXM46769.1]
  DD760_01100 [AXM46380.1]
  DD760_02985 [AXM46740.1]
  DD760_12880 [AXM48626.1]
  DD760_13825 (TreC) [AXM48805.1]
GH18
  DD760_00340 [AXM46239.1]
GH18+CBM5
  DD760_03270 [AXM46795.1]
GH19+CBM5
  DD760_14260 [AXM48885.1]
GH20
  DD760_08285 [AXM47764.1]
  DD760_14985 [AXM49024.1]
GH23
  DD760_15715 [AXM49154.1]
  DD760_14560 [AXM48944.1]
  DD760_14025 [AXM48842.1]
GH23+CBM50+CBM50+CBM50
  DD760_08210 [AXM47750.1]
GH24
  DD760_02165 [AXM46586.1]
GH32
  DD760_10745 [AXM48213.1]
GH73
  DD760_08400 [AXM47786.1]
GH77
  DD760_03955 [AXM46926.1]
GH94
  DD760_14990 [AXM49025.1]
GH102
  DD760_07860 [AXM47684.1]
GH103
  DD760_12935 [AXM48636.1]
GHnc
  DD760_11440 [AXM48345.1]
  DD760_03440 [AXM46827.1]
  DD760_09285 (MltG) [AXM47943.1]
  DD760_13630 [AXM48769.1]
GT1
  DD760_07085 [AXM47537.1]
GT2
  DD760_09665 [AXM48017.1]
  DD760_06295 [AXM47395.1]
  DD760_06445 [AXM47421.1]
GT4
  DD760_06260 [AXM47388.1]
  DD760_06270 [AXM47390.1]
  DD760_13760 [AXM48793.1]
  DD760_13770 [AXM48795.1]
  DD760_13755 [AXM48792.1]
  DD760_13735 [AXM48788.1]
GT4+CE4
  DD760_06370 [AXM47409.1]
GT5
  DD760_12280 [AXM48509.1]
GT9
  DD760_06450 [AXM47422.1]
  DD760_06390 (WaaF) [AXM47412.1]
  DD760_06440 [AXM47420.1]
GT19
  DD760_08165 [AXM47742.1]
GT25
  DD760_06385 [AXM47411.1]
GT26
  DD760_13725 [AXM48786.1]
GT28
  DD760_07485 (MurG) [AXM47612.1]
GT30
  DD760_06405 [AXM47415.1]
GT32
  DD760_06400 [AXM47414.1]
GT35
  DD760_03950 [AXM46925.1]
GT51
  DD760_05730 [AXM47287.1]
  DD760_15055 (MrcB) [AXM49038.1]
GT119
  DD760_07480 [AXM47611.1]
  DD760_13625 [AXM48768.1]
GT121
  DD760_06380 [AXM49427.1]
GT135
  DD760_06285 [AXM47393.1]
CE9
  DD760_13420 [AXM48728.1]
CE11
  DD760_07510 [AXM47617.1]
AA10+CBM5
  DD760_01935 [AXM46544.1]
CBM4+GH9
  DD760_13255 [AXM48696.1]
CBM5
  DD760_01560 [AXM46470.1]
  DD760_04410 [AXM49413.1]
CBM5+CBM73+GH18
  DD760_12920 [AXM48633.1]
CBM5+GH18
  DD760_00585 [AXM46286.1]
CBM41+CBM48+GH13+GH13
  DD760_10625 (PulA) [AXM48192.1]
CBM48+GH13
  DD760_03960 [AXM46927.1]
  DD760_03150 (GlgX) [AXM46771.1]
CBM50
  DD760_04685 [AXM47086.1]
  DD760_15395 [AXM49096.1]
CBM50+CBM50+CBM50
  DD760_16170 [AXM49232.1]
CBM73+GH18
  DD760_06585 [AXM47448.1]